A KEGG organism pathway
Organism: Devosia rhodophyticola (Prokaryotes > Bacteria > Alphaproteobacteria > Devosia)
Derived from the reference map by orthology, which does not show that the pathway is active here.

Genes:
* rocF (PSQ90_00200): arginase [K01476; EC 3.5.3.1]
* PSQ90_00315: hypothetical protein [K01581; EC 4.1.1.17]
* petA (PSQ90_12255): ubiquinol-cytochrome c reductase iron-sulfur subunit [K00411; EC 7.1.1.8]

This pathway is Efferocytosis - Devosia rhodophyticola.
KEGG pathway drp04148
Class: Cellular Processes > Transport and catabolism
